TRNA-queuosine biosynthesis in Shewanella hanedai

Class: tRNA modification. Proteins placed by automatic annotation (unreviewed entries).

Member: preQ1 synthase (EC 1.7.1.13). Genes: queF (FN961_11010, A0A553JPF2)
  7-aminomethyl-7-carbaguanine + 2 NADP(+) = 7-cyano-7-carbaguanine + 2 NADPH + 3 H(+) [RHEA:13409]
Member: tRNA-guanosine(34) preQ1 transglycosylase (EC 2.4.2.29). Genes: tgt (FN961_23280, A0A553JH39)
  7-aminomethyl-7-carbaguanine + guanosine(34) in tRNA = 7-aminomethyl-7-carbaguanosine(34) in tRNA + guanine [RHEA:24104]
Member: S-adenosylmethionine:tRNA ribosyltransferase-isomerase (EC 2.4.99.17). Genes: queA (FN961_23275, A0A553JH44)
  7-aminomethyl-7-carbaguanosine(34) in tRNA + S-adenosyl-L-methionine = epoxyqueuosine(34) in tRNA + adenine + L-methionine + 2 H(+) [RHEA:32155]
Member: epoxyqueuosine reductase (EC 1.17.99.6). Genes: queG (FN961_24370, A0A553JF95)
  epoxyqueuosine(34) in tRNA + AH2 = queuosine(34) in tRNA + A + H2O [RHEA:32159]
